Aminobenzoate degradation - Burkholderia seminalis
KEGG pathway bsem00627
Organism: Burkholderia seminalis (Prokaryotes > Bacteria > Betaproteobacteria > Burkholderia)
Derived from the reference map by orthology, which does not show that the pathway is active here.
Class: Metabolism > Xenobiotics biodegradation and metabolism

Anthranilate degradation, anthranilate => catechol (module M00637, complete in this genome):
1. Anthranilate => Catechol. Anthranilate + Oxygen + NADH + H+ <=> Catechol + Ammonia + CO2 + NAD+ (R00823, EC 1.14.12.1). Catalysed by anthranilate 1,2-dioxygenase large subunit: WJ12_24045; anthranilate 1,2-dioxygenase small subunit: WJ12_24050; anthranilate 1,2-dioxygenase ferredoxin component: WJ12_24055; anthranilate 1,2-dioxygenase ferredoxin reductase component: WJ12_24060. Alternatively: Anthranilate + Oxygen + NADPH + H+ <=> Catechol + Ammonia + CO2 + NADP+ (R00825, EC 1.14.12.1). Catalysed by anthranilate 1,2-dioxygenase large subunit: WJ12_24045; anthranilate 1,2-dioxygenase small subunit: WJ12_24050; anthranilate 1,2-dioxygenase ferredoxin component: WJ12_24055; anthranilate 1,2-dioxygenase ferredoxin reductase component: WJ12_24060.

Further reactions:
  Benzoyl phosphate => Benzoate. Benzoyl phosphate + H2O <=> Benzoate + Orthophosphate (R01421, EC 3.6.1.7). Catalysed by acylphosphatase: WJ12_33575.
  4-Hydroxy-3-methoxy-benzaldehyde => Vanillate. 4-Hydroxy-3-methoxy-benzaldehyde + NAD+ + H2O <=> Vanillate + NADH + H+ (R05699, EC 1.2.1.67). Catalysed by vanillin dehydrogenase: WJ12_33820.
  Vanillate => 3,4-Dihydroxybenzoate. Vanillate + Oxygen + NADH + H+ <=> 3,4-Dihydroxybenzoate + NAD+ + H2O + Formaldehyde (R05274, EC 1.14.13.82). Catalysed by vanillate monooxygenase: WJ12_32220; vanillate monooxygenase ferredoxin subunit: WJ12_32225.
  4-Hydroxybenzaldehyde => 4-Hydroxybenzoate. 4-Hydroxybenzaldehyde + NAD+ + H2O <=> 4-Hydroxybenzoate + NADH + H+ (R01293, EC 1.2.1.28). Catalysed by benzaldehyde dehydrogenase (NAD): WJ12_29795, WJ12_16790.
  (S)-4-Hydroxymandelate => 4-Hydroxyphenylglyoxylate. (S)-4-Hydroxymandelate + Acceptor <=> 4-Hydroxyphenylglyoxylate + Reduced acceptor (R04160, EC 1.1.99.31). Catalysed by (S)-mandelate dehydrogenase: WJ12_29785, WJ12_27655.
  4-Hydroxyphenylglyoxylate => 4-Hydroxybenzaldehyde. 4-Hydroxyphenylglyoxylate <=> 4-Hydroxybenzaldehyde + CO2 (R02672, EC 4.1.1.7). Catalysed by benzoylformate decarboxylase: WJ12_29800.
  (S)-Mandelate => alpha-Oxo-benzeneacetic acid. (S)-Mandelate + FMN <=> alpha-Oxo-benzeneacetic acid + Reduced FMN (R07664, EC 1.1.99.31). Catalysed by (S)-mandelate dehydrogenase: WJ12_29785, WJ12_27655.
  alpha-Oxo-benzeneacetic acid => Benzaldehyde. alpha-Oxo-benzeneacetic acid <=> Benzaldehyde + CO2 (R01764, EC 4.1.1.7). Catalysed by benzoylformate decarboxylase: WJ12_29800.
  Benzaldehyde => Benzoate. Benzaldehyde + NAD+ + H2O <=> Benzoate + NADH + H+ (R01419, EC 1.2.1.28). Catalysed by benzaldehyde dehydrogenase (NAD): WJ12_29795, WJ12_16790.
  Phenol => 4-Hydroxybenzoate. 4-Hydroxybenzoate <=> Phenol + CO2 (R01238, EC 4.1.1.61). Catalysed by flavin prenyltransferase: WJ12_02160.
  Crotonoyl-CoA => (S)-3-Hydroxybutanoyl-CoA. (S)-3-Hydroxybutanoyl-CoA <=> Crotonoyl-CoA + H2O (R03026, EC 4.2.1.17). Catalysed by enoyl-CoA hydratase: WJ12_02340.
  Thiobenzamide => Thiobenzamide S-oxide. Thiobenzamide + Oxygen + NADPH + H+ <=> Thiobenzamide S-oxide + NADP+ + H2O (R07836, EC 1.14.13.-). Catalysed by monooxygenase: WJ12_23445.
  Thiobenzamide S-oxide => Thiobenzamide S,S-dioxide. Thiobenzamide S-oxide + NADPH + H+ + Oxygen <=> Thiobenzamide S,S-dioxide + NADP+ + H2O (R07837, EC 1.14.13.-). Catalysed by monooxygenase: WJ12_23445.
  Benzonitrile => Benzoate. Benzonitrile + 2 H2O <=> Benzoate + Ammonia (R05591, EC 3.5.5.1). Catalysed by nitrilase: WJ12_03130, WJ12_29775, WJ12_29720, WJ12_30785.
  Benzonitrile => Benzamide. Benzonitrile + H2O <=> Benzamide (R05596, EC 4.2.1.84). Catalysed by nitrile hydratase subunit alpha: WJ12_26905; nitrile hydratase subunit beta: WJ12_26900.
  Benzamide => Benzoate. Benzamide + H2O <=> Benzoate + Ammonia (R05590, EC 3.5.1.4). Catalysed by amidase: WJ12_01035, WJ12_23175, WJ12_29285, WJ12_13345, WJ12_26920, amiE (WJ12_28070), WJ12_22680.

Modules complete in this genome:
  Anthranilate degradation, anthranilate => catechol (M00637)
